One subsystem of EMBL GEMs Desulfonatronum thioautotrophicum ASO4 1, a genome-scale metabolic model of Desulfonatronum thioautotrophicum ASO4 1: 6 reactions and 3 genes.
The model file names no subsystems; reactions are grouped by the subsystem or pathway that their identifiers have in BiGG, VMH, KEGG or MetaCyc, so a group may be only a fragment of its pathway.

reaction | equation | compartment | EC | gene rule | PMID
Lysine oxygenase | L-Lysine + O2 → CO2 + H+ + H2O + 5-Aminopentanamide | cytosol | 1.13.12.2 | - | -
APENTAMAH | H2O + 5-Aminopentanamide → 5-Aminopentanoate + Ammonia | cytosol | 3.5.1.30 | - | -
5-aminopentanoate:2-oxoglutarate aminotransferase | 2-Oxoglutarate + 5-Aminopentanoate ⇌ L-Glutamate + 5-Oxopentanoate | cytosol | 2.6.1.48 | - | -
Glutarate-semialdehyde:NAD+ oxidoreductase | H2O + Nicotinamide adenine dinucleotide + 5-Oxopentanoate → 2 H+ + Nicotinamide adenine dinucleotide - reduced + Glutarate | cytosol | 1.2.1.20 | WP_028571366.1 or WP_045218541.1 | -
Glutaryl-CoA synthetase | ATP + Coenzyme A + Glutarate → ADP + Phosphate + Glutaryl-CoA | cytosol | 6.2.1.6 | WP_045221820.1 | -
Glutaryl-CoA dehydrogenase (citosol) | Flavin adenine dinucleotide oxidized + H+ + Glutaryl-CoA → Crotonoyl-CoA + CO2 + Flavin adenine dinucleotide reduced | cytosol | 1.3.99.7 | - | -

Subsystem: Lysine metabolism